A KEGG organism pathway
Organism: Jeongeupia sp. HS-3 (Prokaryotes > Bacteria > Betaproteobacteria > Jeongeupia)
Derived from the reference map by orthology, which does not show that the pathway is active here.

## Reaction sequence 1
1) L-Arginine => N2-Succinyl-L-arginine. Succinyl-CoA + L-Arginine <=> CoA + N2-Succinyl-L-arginine (R00832, EC 2.3.1.109). Catalysed by arginine N-succinyltransferase: astA (JHS3_11330).
2) N2-Succinyl-L-arginine => N2-Succinyl-L-ornithine. N2-Succinyl-L-arginine + 2 H2O <=> N2-Succinyl-L-ornithine + CO2 + 2 Ammonia (R04189, EC 3.5.3.23). Catalysed by succinylarginine dihydrolase: astB (JHS3_11310).
3) N2-Succinyl-L-ornithine => N-Succinyl-L-glutamate 5-semialdehyde. N2-Succinyl-L-ornithine + 2-Oxoglutarate <=> N-Succinyl-L-glutamate 5-semialdehyde + L-Glutamate (R04217, EC 2.6.1.81). Catalysed by succinylornithine aminotransferase: argD (JHS3_11340).
4) N-Succinyl-L-glutamate 5-semialdehyde => N-Succinyl-L-glutamate. N-Succinyl-L-glutamate 5-semialdehyde + NAD+ + H2O <=> N-Succinyl-L-glutamate + NADH + H+ (R05049, EC 1.2.1.71). Catalysed by succinylglutamic semialdehyde dehydrogenase: astD (JHS3_11320).
5) N-Succinyl-L-glutamate => L-Glutamate. N-Succinyl-L-glutamate + H2O <=> L-Glutamate + Succinate (R00411, EC 3.5.1.96). Catalysed by succinylglutamate desuccinylase: astE (JHS3_11300).

## Reaction sequence 2
1) L-Glutamate => L-Glutamyl 5-phosphate. ATP + L-Glutamate <=> ADP + L-Glutamyl 5-phosphate (R00239, EC 2.7.2.11). Catalysed by glutamate 5-kinase: proB (JHS3_25840).
2) L-Glutamyl 5-phosphate => L-Glutamate 5-semialdehyde. L-Glutamate 5-semialdehyde + Orthophosphate + NADP+ <=> L-Glutamyl 5-phosphate + NADPH + H+ (R03313, EC 1.2.1.41). Catalysed by glutamate-5-semialdehyde dehydrogenase: proA (JHS3_24480).
3) L-Glutamate 5-semialdehyde <=> (S)-1-Pyrroline-5-carboxylate. L-Glutamate 5-semialdehyde <=> (S)-1-Pyrroline-5-carboxylate + H2O (R03314). Non-enzymatic.
4) (S)-1-Pyrroline-5-carboxylate <=> L-Proline. L-Proline + NADP+ <=> (S)-1-Pyrroline-5-carboxylate + NADPH + H+ (R01251, EC 1.5.1.2). Catalysed by pyrroline-5-carboxylate reductase: proC (JHS3_19310).

## Reaction sequence 3
1) L-Proline => (S)-1-Pyrroline-5-carboxylate. L-Proline + Quinone <=> (S)-1-Pyrroline-5-carboxylate + Hydroquinone (R01253, EC 1.5.5.2). Catalysed by RHH-type transcriptional regulator, proline utilization regulon repressor / proline dehydrogenase / delta 1-pyrroline-5-carboxylate dehydrogenase: putA_1 (JHS3_04510), putA_2 (JHS3_12470).
2) (S)-1-Pyrroline-5-carboxylate <=> L-Glutamate 5-semialdehyde. L-Glutamate 5-semialdehyde <=> (S)-1-Pyrroline-5-carboxylate + H2O (R03314). Non-enzymatic.
3) L-Glutamate 5-semialdehyde => L-Glutamate. L-Glutamate 5-semialdehyde + NADP+ + H2O <=> L-Glutamate + NADPH + H+ (R13148, EC 1.2.1.88). Catalysed by RHH-type transcriptional regulator, proline utilization regulon repressor / proline dehydrogenase / delta 1-pyrroline-5-carboxylate dehydrogenase: putA_1, putA_2.

## Reaction sequence 4 (genes listed for only part of it)
1) L-Arginine => Agmatine. L-Arginine <=> Agmatine + CO2 (R00566, EC 4.1.1.19). Catalysed by arginine decarboxylase: JHS3_12710.
2) Agmatine => Putrescine. Reaction R01157. No gene is listed for this step.
3) New starting compound: S-Adenosyl-L-methionine => S-Adenosylmethioninamine. S-Adenosyl-L-methionine + H+ <=> S-Adenosylmethioninamine + CO2 (R00178, EC 4.1.1.50). Catalysed by S-adenosylmethionine decarboxylase: JHS3_23120.
4) S-Adenosylmethioninamine + Putrescine => Spermidine. S-Adenosylmethioninamine + Putrescine <=> 5'-Methylthioadenosine + Spermidine (R01920, EC 2.5.1.16). Catalysed by spermidine synthase: JHS3_19920, speE (JHS3_21790), speE1 (JHS3_23170).

## Reaction sequence 5 (genes listed for only part of it)
1) Putrescine => gamma-L-Glutamylputrescine. Reaction R07414. No gene is listed for this step.
2) gamma-L-Glutamylputrescine => gamma-Glutamyl-gamma-aminobutyraldehyde. gamma-L-Glutamylputrescine + H2O + Oxygen <=> gamma-Glutamyl-gamma-aminobutyraldehyde + Ammonia + Hydrogen peroxide (R07415, EC 1.4.3.-). Catalysed by gamma-glutamylputrescine oxidase: JHS3_24190.
3) gamma-Glutamyl-gamma-aminobutyraldehyde => 4-(L-gamma-Glutamylamino)butanoate. gamma-Glutamyl-gamma-aminobutyraldehyde + NAD+ + H2O <=> 4-(L-gamma-Glutamylamino)butanoate + NADH + H+ (R07417, EC 1.2.1.99). Catalysed by 4-(gamma-glutamylamino)butanal dehydrogenase: JHS3_24140. Alternatively: gamma-Glutamyl-gamma-aminobutyraldehyde + NADP+ + H2O <=> 4-(L-gamma-Glutamylamino)butanoate + NADPH + H+ (R07418, EC 1.2.1.99). Catalysed by 4-(gamma-glutamylamino)butanal dehydrogenase: JHS3_24140.
4) 4-(L-gamma-Glutamylamino)butanoate => 4-Aminobutanoate. Reaction R07419. No gene is listed for this step.

## Further reactions
  (S)-1-Pyrroline-5-carboxylate <=> L-Proline. L-Proline + NAD+ <=> (S)-1-Pyrroline-5-carboxylate + NADH + H+ (R01248, EC 1.5.1.2). Catalysed by pyrroline-5-carboxylate reductase: proC.
  Putrescine => N-Acetylputrescine. Acetyl-CoA + Putrescine <=> CoA + N-Acetylputrescine (R01154, EC 2.3.1.57). Catalysed by diamine N-acetyltransferase: speG (JHS3_00810).
  L-Glutamate 5-semialdehyde => L-Glutamate. L-Glutamate 5-semialdehyde + NAD+ + H2O <=> L-Glutamate + NADH + H+ (R00245, EC 1.2.1.88). Catalysed by RHH-type transcriptional regulator, proline utilization regulon repressor / proline dehydrogenase / delta 1-pyrroline-5-carboxylate dehydrogenase: putA_1, putA_2.
  (S)-1-Pyrroline-5-carboxylate => L-Glutamate. (S)-1-Pyrroline-5-carboxylate + NAD+ + 2 H2O <=> L-Glutamate + NADH + H+ (R00707, EC 1.2.1.88). Catalysed by RHH-type transcriptional regulator, proline utilization regulon repressor / proline dehydrogenase / delta 1-pyrroline-5-carboxylate dehydrogenase: putA_1, putA_2.
  L-Proline => Hydroxyproline. L-Proline + 2-Oxoglutarate + Oxygen <=> Hydroxyproline + Succinate + CO2 (R01252, EC 1.14.11.2). Catalysed by prolyl 4-hydroxylase: JHS3_00580.
  L-1-Pyrroline-3-hydroxy-5-carboxylate => Hydroxyproline. Hydroxyproline + NAD+ <=> L-1-Pyrroline-3-hydroxy-5-carboxylate + NADH + H+ (R03291, EC 1.5.1.2). Catalysed by pyrroline-5-carboxylate reductase: proC.
  L-1-Pyrroline-3-hydroxy-5-carboxylate => Hydroxyproline. Hydroxyproline + NADP+ <=> L-1-Pyrroline-3-hydroxy-5-carboxylate + NADPH + H+ (R03293, EC 1.5.1.2). Catalysed by pyrroline-5-carboxylate reductase: proC.
  L-4-Hydroxyglutamate semialdehyde => L-erythro-4-Hydroxyglutamate. L-erythro-4-Hydroxyglutamate + NADH + H+ <=> L-4-Hydroxyglutamate semialdehyde + NAD+ + H2O (R05051, EC 1.2.1.88). Catalysed by RHH-type transcriptional regulator, proline utilization regulon repressor / proline dehydrogenase / delta 1-pyrroline-5-carboxylate dehydrogenase: putA_1, putA_2.
  L-erythro-4-Hydroxyglutamate => (4R)-4-Hydroxy-2-oxoglutarate. D-Aspartate + (4R)-4-Hydroxy-2-oxoglutarate <=> Oxaloacetate + L-erythro-4-Hydroxyglutamate (R05053, EC 2.6.1.21). Catalysed by D-alanine transaminase: JHS3_20870.
  L-1-Pyrroline-3-hydroxy-5-carboxylate => L-erythro-4-Hydroxyglutamate. L-1-Pyrroline-3-hydroxy-5-carboxylate + NAD+ + 2 H2O <=> L-erythro-4-Hydroxyglutamate + NADH + H+ (R04444, EC 1.2.1.88). Catalysed by RHH-type transcriptional regulator, proline utilization regulon repressor / proline dehydrogenase / delta 1-pyrroline-5-carboxylate dehydrogenase: putA_1, putA_2.
  L-1-Pyrroline-3-hydroxy-5-carboxylate => L-erythro-4-Hydroxyglutamate. L-1-Pyrroline-3-hydroxy-5-carboxylate + NADP+ + 2 H2O <=> L-erythro-4-Hydroxyglutamate + NADPH + H+ (R04445, EC 1.2.1.88). Catalysed by RHH-type transcriptional regulator, proline utilization regulon repressor / proline dehydrogenase / delta 1-pyrroline-5-carboxylate dehydrogenase: putA_1, putA_2.

This pathway is Arginine and proline metabolism - Jeongeupia sp. HS-3.
KEGG pathway jes00330
Class: Metabolism > Amino acid metabolism

## Modules complete in this genome
  Proline biosynthesis, glutamate => proline (M00015)
  Arginine succinyltransferase pathway, arginine => glutamate (M00879)
  Proline degradation, proline => glutamate (M00970)
